7-cyano-7-deazaguanine biosynthesis in Tuwongella immobilis

Class: Purine metabolism. Proteins placed by automatic annotation (unreviewed entries).

Member: 6-carboxytetrahydropterin synthase (EC 4.1.2.50). Genes: GMBLW1_24460 (A0A6C2YJH1), GMBLW1_07600 (A0A6C2YNJ9)
  7,8-dihydroneopterin 3'-triphosphate + H2O = 6-carboxy-5,6,7,8-tetrahydropterin + triphosphate + acetaldehyde + 2 H(+) [RHEA:27966]
Member: 7-carboxy-7-deazaguanine synthase (EC 4.3.99.3). Genes: queE (GMBLW1_45970, A0A6C2YT09)
  6-carboxy-5,6,7,8-tetrahydropterin + H(+) = 7-carboxy-7-carbaguanine + NH4(+) [RHEA:27974]
Member: 7-cyano-7-deazaguanine synthase (EC 6.3.4.20). Genes: queC (GMBLW1_29500, A0A6C2YHK7)
  7-carboxy-7-carbaguanine + NH4(+) + 2 ATP = 7-cyano-7-carbaguanine + 2 AMP + 2 diphosphate + 2 H(+) [RHEA:27982]
